Exchange and demand reactions in Olsenella provencensis (metagenomic species pangenome msp_0969)
Subsystem of Gut microbiome atlas model msp_0969, a genome-scale metabolic model of Olsenella provencensis (metagenomic species pangenome msp_0969). It holds 134 reactions.

Boundary reactions, boundary, both ways: Cl-; Cu2+; Mg; Ca2+; H2O; H2; Fe2+; fe3; L-Alanine; L-Arginine; L-Asparagine; L-Aspartate; L-Cysteine; L-Glutamate; L-Glutamine; L-Histidine; L-Isoleucine; L-Leucine; L-Lysine; L-Methionine; L-Phenylalanine; L-Threonine; L-Tryptophan; L-Tyrosine; L-Valine; Glycine; L-Proline; Mn2+; Co2+; Folate; H+; Zn2+; L-Serine.

Boundary reactions, boundary, closed by default: Sulfate; NH3; O2; H2S; Amylotriose; BIOT; Cytidine; Cytosine; D-Alanine; Deoxyguanosine; Deoxyinosine; Deoxyuridine; D-Serine; Glycerol; GSH; Guanine; Homocysteine; L-Inositol; Ornithine; PPi; XAN; (R)-3-Hydroxybutanoate; 5'-Deoxyadenosine; Citrate; Cys-Gly; Dulcose; Glycolaldehyde; Maltohexaose; Methanol; N-Acetyl-D-glucosamine; PM; Putrescine; Salicin; Sorbitol; Spermidine; Taurine; Thiamin; TRHL; Ursin; Adenine; Nicotinamide; 4-Hydroxybenzoate; D-Glutamate; Siroheme; Menaquinone 7; 2-Demethylmenaquinone 8; Menaquinone 8; Ubiquinone-8; ABEE; Neu5Ac; Nicotinamide ribonucleotide; 1,2-Diacyl-sn-glycerol dioctadecanoyl; D-Mannitol; L-Fucose; Arabinan; Amylose; Melitose; H2O2; Sulfite.

Boundary reactions, boundary, leaves the system: Biomass; Butyrate; D-Lactate; Ethanol; Formate; L-Lactate; Propionate; CO2; Acetate; Succinate; Acetaldehyde; Choline; Acetoacetate; Fumarate; Isovaleric acid.

Boundary reactions, boundary, enters the system: Phosphate; D-Glucose; Adenosine; AMP; Deoxyadenosine; Deoxycytidine; D-Ribose; Heme; HYXN; Inosine; LACT; L-Arabinose; Maltose; Niacin; Pyridoxal; Riboflavin; Sucrose; Thymidine; Thyminose; Uracil; Uridine; PAN; D-Fructose; D-Mannose; beta D-Galactose; Starch; Melibiose.